SRRM2
Organism: Homo sapiens
Evidence: text mining, prediction, high-throughput screens or automatic expansion of pathway diagrams; not curated as such by hand
Identifier: Q9UQ35
Protein name: Serine/arginine repetitive matrix protein 2

Text-mined or predicted regulation:
AKT1 (RAC-alpha serine/threonine-protein kinase) acts on SRRM2 [NetworKIN; PMID 17570479]
CDC42BPA (Serine/threonine-protein kinase MRCK alpha) acts on SRRM2 [NetworKIN; PMID 17570479]
CDK2 (Cyclin-dependent kinase 2) acts on SRRM2 [NetworKIN; PMID 17570479]
CSNK1E (Casein kinase I isoform epsilon) acts on SRRM2 [NetworKIN; PMID 17570479]
GSK3B (Glycogen synthase kinase-3 beta) acts on SRRM2 [NetworKIN; PMID 17570479]
MAPK10 (Mitogen-activated protein kinase 10) acts on SRRM2 [NetworKIN; PMID 17570479]
MAPK14 (Mitogen-activated protein kinase 14) acts on SRRM2 [NetworKIN; PMID 17570479]
MAPK3 (Mitogen-activated protein kinase 3) acts on SRRM2 [NetworKIN; PMID 17570479]
MAPK8 (Mitogen-activated protein kinase 8) acts on SRRM2 [NetworKIN; PMID 17570479]
MAPK9 (Mitogen-activated protein kinase 9) acts on SRRM2 [NetworKIN; PMID 17570479]
PRKCB (Protein kinase C beta type) acts on SRRM2 [NetworKIN; PMID 17570479]
PRKDC (DNA-dependent protein kinase catalytic subunit) acts on SRRM2 [NetworKIN; PMID 17570479]
PRKG1 (cGMP-dependent protein kinase 1) acts on SRRM2 [NetworKIN; PMID 17570479]
RPS6KA3 (Ribosomal protein S6 kinase alpha-3) acts on SRRM2 [NetworKIN; PMID 17570479]
Transcription factors without a cited paper, each regulates transcription of SRRM2: ATF2, CREB3L1, DEAF1, E2F7, HMGN3, KLF1, MYNN, RARA, SIX5, SMAD5, TFDP1, ZBED1, ZFX, ZHX1 [ReMap, DoRothEA confidence D]; CTCF, EGR1, ESR1, ETS1, FOXA1, HNF4A, SOX2, STAT1, TFAP2C, VDR [PAZAR, DoRothEA confidence D]
Phosphorylation at Ser250 by AKT1 [KEA; PMID 17570479]; RPS6KA3 [KEA; PMID 17570479]
Phosphorylation at Thr252 by AKT1 [KEA; PMID 17570479]; CDK2 [KEA; PMID 17570479]; GSK3B [KEA; PMID 17570479]
Phosphorylation at Thr274 by PRKCB [KEA; PMID 17570479]
Phosphorylation at Ser351 by CDK2 [KEA; PMID 17570479]; GSK3B [KEA; PMID 17570479]
Phosphorylation at Ser353 by CDK2 [KEA; PMID 17570479]; GSK3B [KEA; PMID 17570479]
Phosphorylation at Thr367 by CDK2 [KEA; PMID 17570479]; GSK3B [KEA; PMID 17570479]; MAPK10 [KEA; PMID 17570479]
Phosphorylation at Ser377 by CDK2 [KEA; PMID 17570479]; GSK3B [KEA; PMID 17570479]; MAPK8 [KEA; PMID 17570479]
Phosphorylation at Thr384 by CDK2 [KEA; PMID 17570479]; MAPK8 [KEA; PMID 17570479]
Phosphorylation at Ser387 by ATM [KEA; PMID 17570479]; PRKDC [KEA; PMID 17570479]
Phosphorylation at Ser398 by CDK2 [KEA; PMID 17570479]; MAPK10 [KEA; PMID 17570479]
Phosphorylation at Ser424 by CDK2 [KEA; PMID 17570479]; GSK3B [KEA; PMID 17570479]; MAPK10 [KEA; PMID 17570479]
Phosphorylation at Ser745 by AKT1 [KEA; PMID 17570479]; RPS6KA3 [KEA; PMID 17570479]
Phosphorylation at Ser746 by MAPK14 [KEA; PMID 17570479]
Phosphorylation at Ser778 by CDC42BPA [KEA; PMID 17570479]
Phosphorylation at Ser780 by RPS6KA3 [KEA; PMID 17570479]
Phosphorylation at Ser782 by PRKCB [KEA; PMID 17570479]
Phosphorylation at Ser802 by CDK2 [KEA; PMID 17570479]; MAPK8 [KEA; PMID 17570479]
Phosphorylation at Ser857 by MAPK14 [KEA; PMID 17570479]
Phosphorylation at Thr866 by CDK2 [KEA; PMID 17570479]
Phosphorylation at Ser901 by PRKG1 [KEA; PMID 17570479]
Phosphorylation at Thr903 by CDK2 [KEA; PMID 17570479]
Phosphorylation at Ser908 by CDK2 [KEA; PMID 17570479]; GSK3B [KEA; PMID 17570479]
Phosphorylation at Ser914 by CDK2 [KEA; PMID 17570479]; GSK3B [KEA; PMID 17570479]
Phosphorylation at Ser924 by CDK2 [KEA; PMID 17570479]; MAPK10 [KEA; PMID 17570479]
Phosphorylation at Ser931 by AKT1 [KEA; PMID 17570479]; PRKCB [KEA; PMID 17570479]; RPS6KA3 [KEA; PMID 17570479]
Phosphorylation at Ser937 by CDK2 [KEA; PMID 17570479]; GSK3B [KEA; PMID 17570479]
Phosphorylation at Ser952 by PRKG1 [KEA; PMID 17570479]
Phosphorylation at Ser954 by AKT1 [KEA; PMID 17570479]; CDK2 [KEA; PMID 17570479]; GSK3B [KEA; PMID 17570479]; RPS6KA3 [KEA; PMID 17570479]
Phosphorylation at Ser994 by CDK2 [KEA; PMID 17570479]; MAPK3 [KEA; PMID 17570479]
Phosphorylation at Thr1003 by CDK2 [KEA; PMID 17570479]; MAPK10 [KEA; PMID 17570479]
Phosphorylation at Ser1073 by CDK2 [KEA; PMID 17570479]; GSK3B [KEA; PMID 17570479]
Phosphorylation at Ser1079 by PRKG1 [KEA; PMID 17570479]
Phosphorylation at Ser1083 by CDK2 [KEA; PMID 17570479]; GSK3B [KEA; PMID 17570479]
Phosphorylation at Ser1103 by SRRM2 [REACH; PMID 30283027]; AKT1 [KEA; PMID 17570479]; CDK2 [KEA; PMID 17570479]; RPS6KA3 [KEA; PMID 17570479]
Phosphorylation at Ser1132 by GSK3B [KEA; PMID 17570479]; MAPK14 [KEA; PMID 17570479]
Phosphorylation at Ser1179 by CDK2 [KEA; PMID 17570479]; MAPK9 [KEA; PMID 17570479]
Phosphorylation at Ser1214 by PRKG1 [KEA; PMID 17570479]
Phosphorylation at Ser1326 by CSNK1E [KEA; PMID 17570479]
Phosphorylation at Ser1387 by MAPK10 [KEA; PMID 17570479]
Phosphorylation at Ser1421 by AKT1 [KEA; PMID 17570479]; RPS6KA3 [KEA; PMID 17570479]
Phosphorylation at Ser1423 by PRKCB [KEA; PMID 17570479]
Phosphorylation at Ser1443 by RPS6KA3 [KEA; PMID 17570479]
Phosphorylation at Ser1444 by MAPK14 [KEA; PMID 17570479]
Phosphorylation at Thr1453 by CDK2 [KEA; PMID 17570479]; MAPK8 [KEA; PMID 17570479]
Phosphorylation at Ser1497 by GSK3B [KEA; PMID 17570479]
Phosphorylation at Ser1499 by AKT1 [KEA; PMID 17570479]; CDK2 [KEA; PMID 17570479]; GSK3B [KEA; PMID 17570479]; RPS6KA3 [KEA; PMID 17570479]
Phosphorylation at Ser1501 by AKT1 [KEA; PMID 17570479]; RPS6KA3 [KEA; PMID 17570479]
Phosphorylation at Ser1502 by MAPK14 [KEA; PMID 17570479]
Phosphorylation at Thr1511 by MAPK14 [KEA; PMID 17570479]
Phosphorylation at Ser1517 by RPS6KA3 [KEA; PMID 17570479]
Phosphorylation at Ser1519 by AKT1 [KEA; PMID 17570479]; RPS6KA3 [KEA; PMID 17570479]
Phosphorylation at Ser1522 by PRKCB [KEA; PMID 17570479]
Phosphorylation at Ser1579 by AKT1 [KEA; PMID 17570479]; RPS6KA3 [KEA; PMID 17570479]
Phosphorylation at Ser1581 by AKT1 [KEA; PMID 17570479]; RPS6KA3 [KEA; PMID 17570479]
Phosphorylation at Ser1582 by MAPK14 [KEA; PMID 17570479]
Phosphorylation at Ser1600 by AKT1 [KEA; PMID 17570479]; PRKCB [KEA; PMID 17570479]; RPS6KA3 [KEA; PMID 17570479]
Phosphorylation at Ser1616 by RPS6KA3 [KEA; PMID 17570479]
Phosphorylation at Ser1713 by CDK2 [KEA; PMID 17570479]
Phosphorylation at Ser1727 by CDK2 [KEA; PMID 17570479]; GSK3B [KEA; PMID 17570479]; MAPK8 [KEA; PMID 17570479]
Phosphorylation at Ser1831 by CDK2 [KEA; PMID 17570479]; MAPK10 [KEA; PMID 17570479]
Phosphorylation at Thr1844 by AKT1 [KEA; PMID 17570479]; CDK2 [KEA; PMID 17570479]; GSK3B [KEA; PMID 17570479]; MAPK10 [KEA; PMID 17570479]
Phosphorylation at Ser1848 by GSK3B [KEA; PMID 17570479]; PRKCB [KEA; PMID 17570479]
Phosphorylation at Thr1880 by AKT1 [KEA; PMID 17570479]; CDK2 [KEA; PMID 17570479]; GSK3B [KEA; PMID 17570479]; MAPK8 [KEA; PMID 17570479]
Phosphorylation at Thr1962 by AKT1 [KEA; PMID 17570479]; CDK2 [KEA; PMID 17570479]; GSK3B [KEA; PMID 17570479]; MAPK8 [KEA; PMID 17570479]
Phosphorylation at Ser2044 by RPS6KA3 [KEA; PMID 17570479]
Phosphorylation at Ser2046 by AKT1 [KEA; PMID 17570479]; CDK2 [KEA; PMID 17570479]; GSK3B [KEA; PMID 17570479]; RPS6KA3 [KEA; PMID 17570479]
Phosphorylation at Ser2071 by CDK2 [KEA; PMID 17570479]; GSK3B [KEA; PMID 17570479]; MAPK8 [KEA; PMID 17570479]
Phosphorylation at Thr2092 by AKT1 [KEA; PMID 17570479]; CDK2 [KEA; PMID 17570479]; GSK3B [KEA; PMID 17570479]; MAPK10 [KEA; PMID 17570479]
Phosphorylation at Thr2104 by CDK2 [KEA; PMID 17570479]; GSK3B [KEA; PMID 17570479]; MAPK9 [KEA; PMID 17570479]
Phosphorylation at Ser2272 by CDK2 [KEA; PMID 17570479]; MAPK9 [KEA; PMID 17570479]
Phosphorylation at Ser2382 by CDK2 [KEA; PMID 17570479]; GSK3B [KEA; PMID 17570479]; MAPK9 [KEA; PMID 17570479]
Phosphorylation at Ser2398 by CDK2 [KEA; PMID 17570479]; GSK3B [KEA; PMID 17570479]; MAPK10 [KEA; PMID 17570479]
Phosphorylation at Thr2409 by AKT1 [KEA; PMID 17570479]; CDK2 [KEA; PMID 17570479]; GSK3B [KEA; PMID 17570479]; MAPK9 [KEA; PMID 17570479]
Phosphorylation at Ser2426 by CDK2 [KEA; PMID 17570479]; GSK3B [KEA; PMID 17570479]
Phosphorylation at Ser2449 by CDK2 [KEA; PMID 17570479]; GSK3B [KEA; PMID 17570479]; MAPK9 [KEA; PMID 17570479]
Phosphorylation at Ser2581 by CDK2 [KEA; PMID 17570479]; RPS6KA3 [KEA; PMID 17570479]
Phosphorylation at Ser2694 by CDK2 [KEA; PMID 17570479]; GSK3B [KEA; PMID 17570479]